L-proline biosynthesis in Micromonospora viridifaciens

Class: Amino-acid biosynthesis. Proteins placed by automatic annotation (unreviewed entries).

Sub-pathway: L-glutamate 5-semialdehyde from L-glutamate
Step 1 of 2: glutamate 5-kinase (EC 2.7.2.11). Genes: proB (GA0074695_0984, A0A1C4UZQ7)
  L-glutamate + ATP = L-glutamyl 5-phosphate + ADP [RHEA:14877]
Step 2 of 2: glutamate-5-semialdehyde dehydrogenase (EC 1.2.1.41). Genes: proA (GA0074695_0983, A0A1C4UZK9)
  L-glutamate 5-semialdehyde + phosphate + NADP(+) = L-glutamyl 5-phosphate + NADPH + H(+) [RHEA:19541]

Sub-pathway: L-proline from L-glutamate 5-semialdehyde
Step 1 of 1: pyrroline-5-carboxylate reductase (EC 1.5.1.2). Genes: proC (GA0074695_1998, A0A1C4W0X8)
  L-proline + NADP(+) = (S)-1-pyrroline-5-carboxylate + NADPH + 2 H(+) [RHEA:14109]
  L-proline + NAD(+) = (S)-1-pyrroline-5-carboxylate + NADH + 2 H(+) [RHEA:14105]

Not placed at a step:
Other members. Genes: GA0074695_1353 (A0A1C4VD20)
